One subsystem of KBase model GCF_001022135.1, a genome-scale metabolic model of Phytobacter ursingii: 3 reactions and 2 genes.
The model file names no subsystems; reactions are grouped by the subsystem or pathway that their identifiers have in BiGG, VMH, KEGG or MetaCyc, so a group may be only a fragment of its pathway.

1. D-Gluconate:NADP+ 5-oxidoreductase, EC 1.1.1.69
   NADP + GLCN <=> NADPH + H+ + 5-Dehydrogluconate  (cytosol)
   Genes: AB182_RS26930

2. L-Idonate:NADP oxidoreductase, EC 1.1.1.128, 1.1.1.264
   NADP + L-Idonate <=> NADPH + H+ + 5-Dehydrogluconate  (cytosol)
   Genes: AB182_RS26925

3. L-Idonate:NAD oxidoreductase, EC 1.1.1.264, 1.1.1.366
   NAD + L-Idonate <=> NADH + H+ + 5-Dehydrogluconate  (cytosol)
   Genes: AB182_RS26925

Subsystem: L-idonate degradation